Organism: Spirodela polyrhiza
Source: MapMan bin assignment (PLAZA 5.0)

Genes assigned to this bin (1):
- Spipo6G0038300

MapMan bin: Cell cycle organisation > mitosis and meiosis > chromatin condensation > condensin I complex > component CAP-D2A
Identifier: 13.3.1.2.1
Parent bin: Cell cycle organisation > mitosis and meiosis > chromatin condensation > condensin I complex
